Thiamine diphosphate biosynthesis in Paludibaculum fermentans

Class: Cofactor biosynthesis. Proteins placed by automatic annotation (unreviewed entries).

Sub-pathway: thiamine phosphate from 4-amino-2-methyl-5-diphosphomethylpyrimidine and 4-methyl-5-(2-phosphoethyl)-thiazole
Step 1 of 1: thiamine phosphate synthase (EC 2.5.1.3). Genes: thiE (IRI77_05135, A0A7S7NT44)
  2-[(2R,5Z)-2-carboxy-4-methylthiazol-5(2H)-ylidene]ethyl phosphate + 4-amino-2-methyl-5-(diphosphooxymethyl)pyrimidine + 2 H(+) = thiamine phosphate + CO2 + diphosphate [RHEA:47844]
  2-(2-carboxy-4-methylthiazol-5-yl)ethyl phosphate + 4-amino-2-methyl-5-(diphosphooxymethyl)pyrimidine + 2 H(+) = thiamine phosphate + CO2 + diphosphate [RHEA:47848]
  4-methyl-5-(2-phosphooxyethyl)-thiazole + 4-amino-2-methyl-5-(diphosphooxymethyl)pyrimidine + H(+) = thiamine phosphate + diphosphate [RHEA:22328]

Sub-pathway: thiamine diphosphate from thiamine phosphate
Step 1 of 1: thiamine-phosphate kinase (EC 2.7.4.16). Genes: thiL (IRI77_29910, A0A7S7NPL0)
  thiamine phosphate + ATP = thiamine diphosphate + ADP [RHEA:15913]

Not placed at a step:
Member: phosphomethylpyrimidine synthase (EC 4.1.99.17). Genes: thiC (IRI77_10195, A0A7S7NUY8)
  5-amino-1-(5-phospho-beta-D-ribosyl)imidazole + S-adenosyl-L-methionine = 4-amino-2-methyl-5-(phosphooxymethyl)pyrimidine + CO + 5'-deoxyadenosine + formate + L-methionine + 3 H(+) [RHEA:24840]
Member: thiazole synthase (EC 2.8.1.10). Genes: thiG (IRI77_27725, A0A7S7SIX2)
  [ThiS sulfur-carrier protein]-C-terminal-Gly-aminoethanethioate + 2-iminoacetate + 1-deoxy-D-xylulose 5-phosphate = [ThiS sulfur-carrier protein]-C-terminal Gly-Gly + 2-[(2R,5Z)-2-carboxy-4-methylthiazol-5(2H)-ylidene]ethyl phosphate + 2 H2O + H(+) [RHEA:26297]
Member: aminopyrimidine aminohydrolase (EC 3.5.99.2). Genes: tenA (IRI77_26510, A0A7S7NYI8)
  4-amino-5-aminomethyl-2-methylpyrimidine + H2O = 4-amino-5-hydroxymethyl-2-methylpyrimidine + NH4(+) [RHEA:31799]
  thiamine + H2O = 5-(2-hydroxyethyl)-4-methylthiazole + 4-amino-5-hydroxymethyl-2-methylpyrimidine + H(+) [RHEA:17509]
